Clusters of the STRING functional association network
Organism: Streptomyces cellulosae
Each line gives the genes, then the name.

GCA_000721105_01231; GCA_000721105_01232; GCA_000721105_02352; GCA_000721105_02353; GCA_000721105_02438; GCA_000721105_03083; GCA_000721105_03112; GCA_000721105_03742; GCA_000721105_04079; GCA_000721105_04080; GCA_000721105_05336; GCA_000721105_05337; GCA_000721105_07498; GCA_000721105_08516 -> Mixed, incl. Response regulator receiver domain, and Putative sensor
GCA_000721105_02352; GCA_000721105_02353; GCA_000721105_03083; GCA_000721105_03112; GCA_000721105_03742; GCA_000721105_04079; GCA_000721105_04080; GCA_000721105_07498 -> Mixed, incl. Response regulator receiver domain, and Putative sensor
GCA_000721105_01231; GCA_000721105_01232; GCA_000721105_02438; GCA_000721105_05336; GCA_000721105_05337; GCA_000721105_08516 -> Mixed, incl. Putative sensor, and Histidine kinase
GCA_000721105_01154; GCA_000721105_05863; GCA_000721105_05864; GCA_000721105_07170; GCA_000721105_07171 -> Motif C-terminal to PAS motifs (likely to contribute to PAS structural domain), and Helix_turn_helix, Lux Regulon
GCA_000721105_00699; GCA_000721105_04447; GCA_000721105_04448; GCA_000721105_04449; GCA_000721105_07597 -> Putative sensor, and Helix_turn_helix, Lux Regulon
GCA_000721105_02885; GCA_000721105_02886; GCA_000721105_02887; GCA_000721105_02888; GCA_000721105_02889; GCA_000721105_02890 -> Mixed, incl. Alpha/beta hydrolase, and Histidine kinase
GCA_000721105_03398; GCA_000721105_03399; GCA_000721105_03400; GCA_000721105_03401; GCA_000721105_07229; GCA_000721105_07230; GCA_000721105_07231; GCA_000721105_07232 -> Mixed, incl. ABC-2 type transporter, and Histidine kinase
GCA_000721105_03853; GCA_000721105_03854; GCA_000721105_03855; GCA_000721105_03856; GCA_000721105_03857 -> Mixed, incl. Protein of unknown function, DUF485, and Sodium:solute symporter family
GCA_000721105_03807; GCA_000721105_03808; GCA_000721105_03809; GCA_000721105_03810; GCA_000721105_03811; GCA_000721105_03815 -> Mixed, incl. Ion channel, and Ferrous iron binding
GCA_000721105_02261; GCA_000721105_02262; GCA_000721105_02263; GCA_000721105_02264; GCA_000721105_02266; GCA_000721105_02268 -> Mixed, incl. Cysteine synthase activity, and Phosphoribosylglycinamide synthetase, ATP-grasp (A) domain
GCA_000721105_02106; GCA_000721105_04122; GCA_000721105_04250; GCA_000721105_04251; GCA_000721105_04252; GCA_000721105_04380; GCA_000721105_06751; GCA_000721105_06752; GCA_000721105_06754; GCA_000721105_08062; GCA_000721105_08375; GCA_000721105_08423 -> Mixed, incl. PspC domain, and Domain of unknown function (DUF1707)
GCA_000721105_01564; GCA_000721105_01567; GCA_000721105_01568; GCA_000721105_01569; GCA_000721105_01570; GCA_000721105_01571; GCA_000721105_01572 -> Mixed, incl. Aminotransferase, and Biotin metabolism
GCA_000721105_02106; GCA_000721105_04122; GCA_000721105_04250; GCA_000721105_04251; GCA_000721105_04380; GCA_000721105_08375; GCA_000721105_08423 -> PspC domain, and Domain of unknown function (DUF1707)
GCA_000721105_05852; GCA_000721105_05853; GCA_000721105_05854; GCA_000721105_05855; GCA_000721105_05856; GCA_000721105_05857; GCA_000721105_05858 -> Mixed, incl. GtrA-like protein, and Protein glycosylation
GCA_000721105_03201; GCA_000721105_03202; GCA_000721105_03203; GCA_000721105_03205; GCA_000721105_03206; GCA_000721105_03207; GCA_000721105_03208 -> Mixed, incl. AAA domain, putative AbiEii toxin, Type IV TA system, and ABC-2 family transporter protein
GCA_000721105_00007; GCA_000721105_00008; GCA_000721105_07302; GCA_000721105_07303; GCA_000721105_07304; GCA_000721105_07305 -> Mixed, incl. Protein of unknown function (DUF5133), and Zn-finger in ubiquitin-hydrolases and other protein
GCA_000721105_02780; GCA_000721105_02781; GCA_000721105_02782; GCA_000721105_02783; GCA_000721105_02784 -> Mixed, incl. Acetyltransferase (GNAT) domain, and Phospholipid binding
GCA_000721105_00245; GCA_000721105_00246; GCA_000721105_00247; GCA_000721105_00248; GCA_000721105_01077; GCA_000721105_01078; GCA_000721105_01079; GCA_000721105_01090; GCA_000721105_01091; GCA_000721105_01092; GCA_000721105_01373; GCA_000721105_01375; GCA_000721105_01376; GCA_000721105_01377; GCA_000721105_01378; GCA_000721105_02738; GCA_000721105_02739; GCA_000721105_02740; GCA_000721105_02741; GCA_000721105_02742; GCA_000721105_02743; GCA_000721105_02744; GCA_000721105_02745; GCA_000721105_03088; GCA_000721105_03089; GCA_000721105_03090; GCA_000721105_03091; GCA_000721105_04594; GCA_000721105_04595; GCA_000721105_04596; GCA_000721105_04597; GCA_000721105_04805; GCA_000721105_04806; GCA_000721105_04807; GCA_000721105_04808; GCA_000721105_04809; GCA_000721105_06100; GCA_000721105_06554; GCA_000721105_06559; GCA_000721105_06560; GCA_000721105_06561; GCA_000721105_07002; GCA_000721105_07467; GCA_000721105_07468; GCA_000721105_07469; GCA_000721105_07470; GCA_000721105_07471; GCA_000721105_07829; GCA_000721105_07830; GCA_000721105_07831; GCA_000721105_07832; GCA_000721105_07833 -> Mixed, incl. Roadblock/LC7 domain, and Protein of unknown function (DUF742)
GCA_000721105_00245; GCA_000721105_00246; GCA_000721105_00247; GCA_000721105_00248; GCA_000721105_01077; GCA_000721105_01078; GCA_000721105_01079; GCA_000721105_01090; GCA_000721105_01091; GCA_000721105_01092; GCA_000721105_01373; GCA_000721105_01375; GCA_000721105_01376; GCA_000721105_01377; GCA_000721105_01378; GCA_000721105_02738; GCA_000721105_02739; GCA_000721105_02740; GCA_000721105_02741; GCA_000721105_02742; GCA_000721105_02743; GCA_000721105_02744; GCA_000721105_02745; GCA_000721105_03088; GCA_000721105_03089; GCA_000721105_03090; GCA_000721105_03091; GCA_000721105_04594; GCA_000721105_04595; GCA_000721105_04596; GCA_000721105_04597; GCA_000721105_06100; GCA_000721105_06554; GCA_000721105_06559; GCA_000721105_06560; GCA_000721105_06561; GCA_000721105_07002; GCA_000721105_07467; GCA_000721105_07468; GCA_000721105_07469; GCA_000721105_07470; GCA_000721105_07471; GCA_000721105_07829; GCA_000721105_07830; GCA_000721105_07831; GCA_000721105_07832; GCA_000721105_07833 -> Mixed, incl. Roadblock/LC7 domain, and Protein of unknown function (DUF742)
GCA_000721105_00245; GCA_000721105_00246; GCA_000721105_00247; GCA_000721105_00248; GCA_000721105_01077; GCA_000721105_01078; GCA_000721105_01079; GCA_000721105_01090; GCA_000721105_01091; GCA_000721105_01092; GCA_000721105_01373; GCA_000721105_01375; GCA_000721105_01376; GCA_000721105_01377; GCA_000721105_01378; GCA_000721105_02738; GCA_000721105_02739; GCA_000721105_02740; GCA_000721105_02741; GCA_000721105_02742; GCA_000721105_02743; GCA_000721105_02744; GCA_000721105_02745; GCA_000721105_03088; GCA_000721105_03089; GCA_000721105_03090; GCA_000721105_03091; GCA_000721105_04594; GCA_000721105_04595; GCA_000721105_04596; GCA_000721105_04597; GCA_000721105_06100; GCA_000721105_06554; GCA_000721105_06559; GCA_000721105_06560; GCA_000721105_06561; GCA_000721105_07002; GCA_000721105_07829; GCA_000721105_07830; GCA_000721105_07831; GCA_000721105_07832; GCA_000721105_07833 -> Mixed, incl. Roadblock/LC7 domain, and Protein of unknown function (DUF742)
GCA_000721105_00245; GCA_000721105_00246; GCA_000721105_00247; GCA_000721105_00248; GCA_000721105_01077; GCA_000721105_01078; GCA_000721105_01079; GCA_000721105_01090; GCA_000721105_01091; GCA_000721105_01092; GCA_000721105_01373; GCA_000721105_01375; GCA_000721105_01376; GCA_000721105_01377; GCA_000721105_01378; GCA_000721105_02738; GCA_000721105_02739; GCA_000721105_02740; GCA_000721105_02741; GCA_000721105_02742; GCA_000721105_02743; GCA_000721105_02744; GCA_000721105_02745; GCA_000721105_03088; GCA_000721105_03089; GCA_000721105_03090; GCA_000721105_03091; GCA_000721105_04594; GCA_000721105_04595; GCA_000721105_04596; GCA_000721105_04597; GCA_000721105_06100; GCA_000721105_06554; GCA_000721105_06559; GCA_000721105_06560; GCA_000721105_06561; GCA_000721105_07002 -> Mixed, incl. Roadblock/LC7 domain, and Protein of unknown function (DUF742)
GCA_000721105_00245; GCA_000721105_00246; GCA_000721105_00247; GCA_000721105_00248; GCA_000721105_01090; GCA_000721105_01091; GCA_000721105_01092; GCA_000721105_01373; GCA_000721105_01375; GCA_000721105_01376; GCA_000721105_01377; GCA_000721105_01378; GCA_000721105_02738; GCA_000721105_02739; GCA_000721105_02740; GCA_000721105_02741; GCA_000721105_02742; GCA_000721105_02743; GCA_000721105_02744; GCA_000721105_02745; GCA_000721105_03088; GCA_000721105_03089; GCA_000721105_03090; GCA_000721105_03091; GCA_000721105_06554; GCA_000721105_06559; GCA_000721105_06560; GCA_000721105_06561; GCA_000721105_07002 -> Mixed, incl. Roadblock/LC7 domain, and Regulation of protein localization
GCA_000721105_01090; GCA_000721105_01091; GCA_000721105_01092; GCA_000721105_01373; GCA_000721105_02738; GCA_000721105_02739; GCA_000721105_02740; GCA_000721105_02741; GCA_000721105_02742; GCA_000721105_02743; GCA_000721105_02744; GCA_000721105_02745; GCA_000721105_03088; GCA_000721105_03089; GCA_000721105_03090; GCA_000721105_03091; GCA_000721105_06554; GCA_000721105_06559; GCA_000721105_06560; GCA_000721105_06561; GCA_000721105_07002 -> Mixed, incl. Roadblock/LC7 domain, and Regulation of protein localization
GCA_000721105_02738; GCA_000721105_02739; GCA_000721105_02740; GCA_000721105_02741; GCA_000721105_02742; GCA_000721105_02743; GCA_000721105_02744; GCA_000721105_02745 -> Mixed, incl. Histidine phosphotransfer kinase activity, and Peptidase regulator activity
GCA_000721105_01006; GCA_000721105_03210; GCA_000721105_03211; GCA_000721105_03212; GCA_000721105_03213; GCA_000721105_04247; GCA_000721105_04248; GCA_000721105_04476; GCA_000721105_04477; GCA_000721105_09089 -> Mixed, incl. CGNR zinc finger, and BetI-type transcriptional repressor, C-terminal
GCA_000721105_01006; GCA_000721105_03210; GCA_000721105_03211; GCA_000721105_03212; GCA_000721105_03213 -> KR domain, and Bacterial regulatory proteins, tetR family
GCA_000721105_01373; GCA_000721105_03088; GCA_000721105_03089; GCA_000721105_03090; GCA_000721105_03091; GCA_000721105_07002 -> Mixed, incl. GTPase regulator activity, and Histidine phosphotransfer kinase activity
GCA_000721105_07829; GCA_000721105_07830; GCA_000721105_07831; GCA_000721105_07832; GCA_000721105_07833 -> Mixed, incl. Peptidase regulator activity, and Nitrate and nitrite sensing
GCA_000721105_07467; GCA_000721105_07468; GCA_000721105_07469; GCA_000721105_07470; GCA_000721105_07471 -> Mixed, incl. Histidine phosphotransfer kinase activity, and GTPase regulator activity
GCA_000721105_04805; GCA_000721105_04806; GCA_000721105_04807; GCA_000721105_04808; GCA_000721105_04809 -> Mixed, incl. Histidine phosphotransfer kinase activity, and GTPase regulator activity
GCA_000721105_00819; GCA_000721105_01831; GCA_000721105_01832; GCA_000721105_01833; GCA_000721105_01839; GCA_000721105_02222; GCA_000721105_02223; GCA_000721105_02578; GCA_000721105_03241; GCA_000721105_03267; GCA_000721105_03268; GCA_000721105_03407; GCA_000721105_03408; GCA_000721105_05264; GCA_000721105_05883; GCA_000721105_06423; GCA_000721105_06424; GCA_000721105_06425; GCA_000721105_06482; GCA_000721105_07198; GCA_000721105_07199; GCA_000721105_07306; GCA_000721105_07307; GCA_000721105_07308; GCA_000721105_07344; GCA_000721105_07346; GCA_000721105_07499; GCA_000721105_08073; GCA_000721105_08172; GCA_000721105_08995; GCA_000721105_08996 -> Mixed, incl. S-adenosyl methyltransferase, and Domain of unknown function (DUF397)
GCA_000721105_00819; GCA_000721105_01831; GCA_000721105_01832; GCA_000721105_01833; GCA_000721105_01839; GCA_000721105_02578; GCA_000721105_03241; GCA_000721105_03407; GCA_000721105_03408; GCA_000721105_05264; GCA_000721105_05883; GCA_000721105_06423; GCA_000721105_06424; GCA_000721105_06425; GCA_000721105_06482; GCA_000721105_07306; GCA_000721105_07307; GCA_000721105_07308; GCA_000721105_07344; GCA_000721105_07346; GCA_000721105_07499; GCA_000721105_08073; GCA_000721105_08172; GCA_000721105_08995; GCA_000721105_08996 -> Mixed, incl. S-adenosyl methyltransferase, and Regulation of secretion
GCA_000721105_00819; GCA_000721105_01831; GCA_000721105_01832; GCA_000721105_01833; GCA_000721105_02578; GCA_000721105_03241; GCA_000721105_05264; GCA_000721105_05883; GCA_000721105_06423; GCA_000721105_06424; GCA_000721105_06425; GCA_000721105_06482; GCA_000721105_07306; GCA_000721105_07307; GCA_000721105_07308; GCA_000721105_07344; GCA_000721105_07346; GCA_000721105_07499; GCA_000721105_08073; GCA_000721105_08172 -> S-adenosyl methyltransferase, and Regulation of secretion
GCA_000721105_00819; GCA_000721105_01831; GCA_000721105_01832; GCA_000721105_01833; GCA_000721105_02578; GCA_000721105_05883; GCA_000721105_06423; GCA_000721105_06424; GCA_000721105_06425; GCA_000721105_06482; GCA_000721105_07306; GCA_000721105_07307; GCA_000721105_07308; GCA_000721105_07344; GCA_000721105_07499 -> S-adenosyl methyltransferase, and Regulation of secretion
GCA_000721105_00819; GCA_000721105_06482; GCA_000721105_07306; GCA_000721105_07307; GCA_000721105_07499 -> Regulation of secretion, and S-adenosyl methyltransferase
GCA_000721105_04247; GCA_000721105_04248; GCA_000721105_04476; GCA_000721105_04477; GCA_000721105_09089 -> Mixed, incl. CGNR zinc finger, and BetI-type transcriptional repressor, C-terminal
GCA_000721105_01831; GCA_000721105_01832; GCA_000721105_01833; GCA_000721105_06423; GCA_000721105_06424; GCA_000721105_06425; GCA_000721105_07308 -> S-adenosyl methyltransferase, and Regulation of secretion
